EMBL GEMs Streptomyces uncialis DCA2648: 4 hydroxyphenylacetate catabolism
Organism: Streptomyces uncialis DCA2648
8 reactions and 7 genes.
The model file names no subsystems; reactions are grouped by the subsystem or pathway that their identifiers have in BiGG, VMH, KEGG or MetaCyc, so a group may be only a fragment of its pathway.

1. 4 hydroxyphenylacetate 3 monooxygenase FADH2, EC 1.14.14.9
   FADH2 + O2 + 4-Hydroxyphenylacetate -> FAD + H2O + 3-4-Dihydroxyphenylacetate  (cytosol)
   Genes: OG711_RS02180

2. 3 4 dihydroxyphenylacetate 2 3 dioxygenase, EC 1.13.11.15
   O2 + 3-4-Dihydroxyphenylacetate -> H+ + 2-Hydroxy-5-carboxymethylmuconate-Semialdehyde  (cytosol)

3. 4 carboxy 2 hydroxymuconate 6 semialdehyde dehydrogenase, EC 1.2.1.60
   H2O + NAD+ + 2-Hydroxy-5-carboxymethylmuconate-Semialdehyde -> 2 H+ + NADH + 5-Carboxymethyl-2-hydroxymuconate  (cytosol)
   Genes: OG711_RS02215 or OG711_RS34235

4. 5 carboxymethyl 2 hydroxymuconate delta isomerase, EC 5.3.3.10
   5-Carboxymethyl-2-hydroxymuconate -> 5-Carboxy-2-oxohept-3-enedioate  (cytosol)

5. 5 carboxy 2 oxohept 3 enedioate decarboxylation
   H+ + 5-Carboxy-2-oxohept-3-enedioate -> CO2 + 2-Hydroxyhepta-2-4-dienedioate  (cytosol)
   Genes: OG711_RS00920 or OG711_RS11580

6. 2hh24dd hydratase
   H2O + 2-Hydroxyhepta-2-4-dienedioate -> 4-Hydroxy-2-ketopimelate  (cytosol)
   Genes: WP_073792416.1

7. 4h2kpi Lyase, EC 4.1.2.52
   4-Hydroxy-2-ketopimelate -> Pyruvate + Succinic semialdehyde  (cytosol)
   Genes: WP_073786522.1

8. 4 hydroxyphenylacetate 3 monooxygenase nadh, EC 1.14.14.9
   H+ + NADH + O2 + 4-Hydroxyphenylacetate -> H2O + NAD+ + 3-4-Dihydroxyphenylacetate  (cytosol)
   Genes: OG711_RS02180